Organism: Arthrobacter echini. Proteins placed by automatic annotation (unreviewed entries).

Member: thymidylate synthase (EC 2.1.1.45). Genes: thyA (E8P82_08345, A0A4S5E4W8), thyA (FQ377_00895, A0A5D0XTS0)
  dUMP + (6R)-5,10-methylene-5,6,7,8-tetrahydrofolate = 7,8-dihydrofolate + dTMP [RHEA:12104]

Pathway: dTTP biosynthesis (pyrimidine metabolism) in Arthrobacter echini.
